# TRANSCRIPTION_FACTOR_SAP

Organism: Theobroma cacao
Source: PlantGSEA

Transcription related

Genes (1):
Thecc1EG002360
